DTDP-L-rhamnose biosynthesis in Acinetobacter brisouii CIP 110357

Class: Carbohydrate biosynthesis. Proteins placed by automatic annotation (unreviewed entries).

Member: dTDP-4-dehydrorhamnose 3,5-epimerase (EC 5.1.3.13). Genes: P255_02943 (V2VJD3)
  dTDP-4-dehydro-6-deoxy-alpha-D-glucose = dTDP-4-dehydro-beta-L-rhamnose [RHEA:16969]
Member: dTDP-4-dehydrorhamnose reductase (EC 1.1.1.133). Genes: P255_02196 (V2UGH9)
  dTDP-beta-L-rhamnose + NADP(+) = dTDP-4-dehydro-beta-L-rhamnose + NADPH + H(+) [RHEA:21796]
